A KEGG organism pathway
Organism: Sphingobacterium bambusae (Prokaryotes > Bacteria > Bacteroidota > Sphingobacterium)
Projected from a reference pathway through KEGG orthologs, so not all of it need apply to this organism.

Reaction sequence 1:
Step 1: D-Glucose 1-phosphate => dTDP-glucose. dTTP + D-Glucose 1-phosphate <=> Diphosphate + dTDP-glucose (R02328, EC 2.7.7.24). Catalysed by glucose-1-phosphate thymidylyltransferase: rfbA (SCB77_12835).
Step 2: dTDP-glucose => dTDP-4-oxo-6-deoxy-D-glucose. dTDP-glucose <=> dTDP-4-oxo-6-deoxy-D-glucose + H2O (R06513, EC 4.2.1.46). Catalysed by dTDP-glucose 4,6-dehydratase: rfbB (SCB77_12820), SCB77_13780.
Step 3: dTDP-4-oxo-6-deoxy-D-glucose <=> dTDP-4-dehydro-beta-L-rhamnose (R06514, EC 5.1.3.13). Catalysed by dTDP-4-dehydrorhamnose 3,5-epimerase: rfbC (SCB77_12825).
Step 4: dTDP-4-dehydro-beta-L-rhamnose => dTDP-L-rhamnose. dTDP-L-rhamnose + NADP+ <=> dTDP-4-dehydro-beta-L-rhamnose + NADPH + H+ (R02777, EC 1.1.1.133). Catalysed by dTDP-4-dehydrorhamnose reductase: SCB77_07690, rfbD (SCB77_12830).

Reaction sequence 2:
Step 1: GDP-mannose => GDP-4-dehydro-6-deoxy-D-mannose. GDP-mannose <=> GDP-4-dehydro-6-deoxy-D-mannose + H2O (R00888, EC 4.2.1.47). Catalysed by GDPmannose 4,6-dehydratase: gmd (SCB77_14930).
Step 2: GDP-4-dehydro-6-deoxy-D-mannose => GDP-L-fucose. GDP-L-fucose + NADP+ <=> GDP-4-dehydro-6-deoxy-D-mannose + NADPH + H+ (R05692, EC 1.1.1.271). Catalysed by GDP-L-fucose synthase: SCB77_10240.

Reaction sequence 3 (genes listed for only part of it):
Step 1: UDP-N-acetyl-alpha-D-glucosamine => UDP-N-acetyl-2-amino-2-deoxy-D-glucuronate. UDP-N-acetyl-alpha-D-glucosamine + 2 NAD+ + H2O <=> UDP-N-acetyl-2-amino-2-deoxy-D-glucuronate + 2 NADH + 2 H+ (R00421, EC 1.1.1.136). Catalysed by UDP-N-acetyl-D-glucosamine/UDP-N-acetyl-D-galactosamine dehydrogenase: SCB77_12855.
Step 2: UDP-N-acetyl-2-amino-2-deoxy-D-glucuronate <=> UDP-N-acetyl-D-galactosaminuronic acid. Reaction R08706. No gene is listed for this step.
Step 3: From the substrate of step 1: UDP-N-acetyl-alpha-D-glucosamine => UDP-N-acetyl-D-galactosamine. Reaction R00418. No gene is listed for this step.
Step 4: UDP-N-acetyl-D-galactosamine => UDP-N-acetyl-D-galactosaminuronic acid. UDP-N-acetyl-D-galactosamine + 2 NAD+ + H2O <=> UDP-N-acetyl-D-galactosaminuronic acid + 2 NADH + 2 H+ (R06894, EC 1.1.1.-). Catalysed by UDP-N-acetyl-D-glucosamine/UDP-N-acetyl-D-galactosamine dehydrogenase: SCB77_12855.

Further reactions:
* UDP-glucose => UDP-glucuronate. UDP-glucose + H2O + 2 NAD+ <=> UDP-glucuronate + 2 NADH + 2 H+ (R00286, EC 1.1.1.22). Catalysed by UDPglucose 6-dehydrogenase: SCB77_12860, SCB77_13040.
* D-Mannose 1-phosphate <=> GDP-mannose. GTP + D-Mannose 1-phosphate <=> Diphosphate + GDP-mannose (R00885, EC 2.7.7.13). Catalysed by mannose-1-phosphate guanylyltransferase: SCB77_13140.

Other genes on the map:
* galE (SCB77_13765): UDP-glucose 4-epimerase GalE [K01784; EC 5.1.3.2]
* glf (SCB77_16060): UDP-galactopyranose mutase [K01854; EC 5.4.99.9]
* SCB77_13125: NAD-dependent epimerase/dehydratase family protein [K08679; EC 5.1.3.6]
* SCB77_07205: phosphoheptose isomerase [K01809; EC 5.3.1.8]
* glmM (SCB77_20100): phosphoglucosamine mutase [K01840; EC 5.4.2.8]

Compounds on the reference map, across all species:
UDP-glucose; UDP-N-acetyl-alpha-D-glucosamine; UDP-alpha-D-galactose; D-Fructose 6-phosphate; GDP-mannose; D-Glucose 1-phosphate; CMP-N-acetylneuraminate; UDP-glucuronate; UDP-N-acetyl-D-galactosamine; N-Acetylneuraminate; D-Mannose 6-phosphate; GDP-L-fucose; CDP-glucose; UDP-D-galacturonate; D-Mannose 1-phosphate; N-Acetyl-D-mannosamine; dTDP-4-dehydro-beta-L-rhamnose; dTDP-glucose; UDP-N-acetyl-D-mannosamine; CDP-4-dehydro-6-deoxy-D-glucose; GDP-4-dehydro-6-deoxy-D-mannose; CDP-abequose; UDP-L-iduronate; GDP-6-deoxy-D-talose; GDP-6-deoxy-D-mannose; dTDP-6-deoxy-beta-L-talose; dTDP-L-rhamnose; CDP-3,6-dideoxy-D-glucose; CDP-3,6-dideoxy-D-mannose; UDP-alpha-D-galactofuranose; dTDP-4-amino-4,6-dideoxy-D-glucose; CDP-4-dehydro-3,6-dideoxy-D-glucose; dTDP-4-amino-4,6-dideoxy-D-galactose; N-Acetyl-alpha-D-glucosamine 1-phosphate; UDP-N-acetyl-2-amino-2-deoxy-D-glucuronate; UDP-2-acetamido-4-dehydro-2,6-dideoxyglucose; UDP-2-acetamido-4-amino-2,4,6-trideoxy-alpha-D-glucose; dTDP-4-acetamido-4,6-dideoxy-D-glucose; UDP-N-acetyl-D-mannosaminouronate; dTDP-D-fucose; dTDP-4-oxo-6-deoxy-D-glucose; dTDP-3-oxo-6-deoxy-D-glucose; dTDP-3-amino-3,6-dideoxy-D-glucose; UDP-N-acetyl-D-galactosaminuronic acid; CDP-4-dehydro-3,6-dideoxy-D-glucose epimer; CDP-ascarylose; UDP-2,3-diacetamido-2,3-dideoxy-alpha-D-glucuronate; UDP-2,3-diacetamido-2,3-dideoxy-alpha-D-mannuronate; UDP-2-acetamido-2,6-dideoxy-beta-L-arabino-hexos-4-ulose; dTDP-3-amino-3,6-dideoxy-alpha-D-galactopyranose; dTDP-3-dehydro-6-deoxy-alpha-D-galactopyranose; UDP-4-amino-4,6-dideoxy-N-acetyl-beta-L-altrosamine; UDP-2,4-bis(acetamido)-2,4,6-trideoxy-beta-L-altropyranose; 2,4-Bis(acetamido)-2,4,6-trideoxy-beta-L-altropyranose; Pseudaminic acid; CMP-pseudaminic acid; dTDP-3-acetamido-3,6-dideoxy-alpha-D-galactopyranose; UDP-2-acetamido-3-amino-2,3-dideoxy-alpha-D-glucuronate; UDP-2-acetamido-2-deoxy-alpha-D-ribo-hex-3-uluronate; dTDP-4-acetamido-4,6-dideoxy-alpha-D-galactose; GDP-4-dehydro-3,6-dideoxy-alpha-D-mannose; GDP-beta-L-colitose; GDP-4-amino-4,6-dideoxy-alpha-D-mannose; GDP-4-acetamido-4,6-dideoxy-alpha-D-mannose; dTDP-alpha-D-fucofuranose; UDP-2-acetamido-2,6-dideoxy-beta-L-talose; UDP-2-acetamido-2,6-dideoxy-beta-L-lyxo-4-hexulose; UDP-N-acetyl-beta-L-fucosamine; UDP-2-acetamido-2-deoxy-alpha-D-galacturonamide; UDP-2,3-dideoxy-2-acetamido-3-acetamidino-alpha-D-mannuronic acid; UDP-2-acetamido-4-(D-alanylamino)-2,4,6-trideoxy-alpha-D-glucopyranose; UDP-2-acetamido-4-(D-alanylamino)-2,4,6-trideoxy-alpha-D-mannopyranose; 2-Acetamido-4-(D-alanylamino)-2,4,6-trideoxy-D-mannopyranose; 5-N-Acetyl-7-N-(D-alanyl)-legionaminic acid; CMP-5-N-acetyl-7-N-(D-alanyl)-legionaminic acid; UDP-2,4-diacetamido-2,4,6-trideoxy-beta-L-idose; UDP-2,4-diacetamido-2,4,6-trideoxy-beta-L-gulose; 2,4-Diacetamido-2,4,6-trideoxy-beta-L-gulose; 5,7-Diacetamido-3,5,7,9-tetradeoxy-L-glycero-D-galacto-non-2-ulosonic acid; CMP-5,7-diacetamido-3,5,7,9-tetradeoxy-L-glycero-D-galacto-non-2-ulosonic acid; dTDP-3-acetamido-3,6-dideoxy-alpha-D-glucose; UDP-2-acetamido-2,6-dideoxy-beta-L-mannose; UDP-2-acetamido-2,6-dideoxy-beta-L-glucose; UDP-2-acetamido-2,6-dideoxy-alpha-D-galactose; UDP-2-acetamido-2,6-dideoxy-alpha-D-glucose; UDP-2,6-dideoxy-2-acetamidino-beta-L-galactose; UDP-4-amino-4,6-dideoxy-N-acetyl-beta-L-idosamine; GDP-N-formyl-alpha-D-perosamine; UDP-2-acetamido-4-amino-2,4,6-trideoxy-D-galactose; UDP-2-acetamido-2-deoxy-L-altruronic acid

This pathway is O-Antigen nucleotide sugar biosynthesis - Sphingobacterium bambusae.
KEGG pathway sbam00541
Class: Metabolism > Glycan biosynthesis and metabolism

The O-antigen is a repetitive glycan polymer with a repeat unit of two to six sugar residues, and comprises the outermost and immunogenic domain of the lipopolysaccharide (map00540). Most of the sugar residues are derived from nucleotide sugars and the genes for their biosynthesis seem to be well conserved among Gram-negative bacterial species. They include UDP-sugars synthesized from Glc-1P via UDP-Glc or from GlcNAc-1P via UDP-GlcNAc, GDP-sugars synthesized from Fru-6P via GDP-Man, and dTDP-sugars and CDP-sugars synthesized from Glc-1P via dTDP-Glc and CDP-Glc, respectively. CMP-sugars are also synthesized from UDP-GlcNAc. The O-antigen nucleotide sugar biosynthesis genes often form gene clusters with glycosyltransferase genes and other processing genes such as for translocation and polymerization.

Modules complete in this genome:
* CMP-KDO biosynthesis, ribulose-5P => CMP-KDO (M00063)
* dTDP-L-Rha biosynthesis, Glc-1P => dTDP-L-Rha (M00793)
* GDP-L-Fuc biosynthesis, GDP-Man => GDP-L-Fuc (M01016)

Related pathways:
* Amino sugar and nucleotide sugar metabolism
